A KEGG organism pathway
Organism: Thermococcus barophilus (Prokaryotes > Archaea > Methanobacteriota > Thermococcus)
Derived from the reference map by orthology, which does not show that the pathway is active here.
Only part of this genome's gene assignments is listed here.

Genes
- TERMP_01602: NADP-dependent malic enzyme [K00027; EC 1.1.1.38]
- TERMP_01307: nonspecific lipid-transfer protein, acethyl CoA synthetase [K00626; EC 2.3.1.9]
- TERMP_00868: UDP-N-acetylglucosamine 2-epimerase [K01791; EC 5.1.3.14]
- TERMP_01679: glutamine synthetase type I [K01915; EC 6.3.1.2]
- TERMP_00869: UDP-N-acetyl-D-mannosaminuronic acid dehydrogenase [K02472; EC 1.1.1.336]
- TERMP_00987: triphosphoribosyl-dephospho-CoA synthetase [K05966; EC 2.4.2.52]
- TERMP_01204: flagellin FlaB-like protein [K07325]

The pathway described above: Two-component system - Thermococcus barophilus
KEGG pathway tba02020
Class: Environmental Information Processing > Signal transduction

Two-component signal transduction systems enable bacteria to sense, respond, and adapt to changes in their environment or in their intracellular state. Each two-component system consists of a sensor protein-histidine kinase (HK) and a response regulator (RR). In the prototypical two-component pathway, the sensor HK phosphorylates its own conserved His residue in response to a signal(s) in the environment. Subsequently, the phosphoryl group of HK is transferred onto a specific Asp residue on the RR. The activated RR can then effect changes in cellular physiology, often by regulating gene expression. Two-component pathways thus often enable cells to sense and respond to stimuli by inducing changes in transcription.
